pyrimidine deoxyribonucleotides de novo biosynthesis I

Organism: Spirodela polyrhiza
Source: SpirodelaCyc enzyme list, placed on PMN pathways by enzyme name (computationally predicted pathway/genome database)

Steps:
1. UDP + a reduced thioredoxin => dUDP + an oxidized thioredoxin + H2O (EC 1.17.4.1; UDPREDUCT-RXN)
   enzyme: ribonucleoside-diphosphate reductase, encoded by SPIPO18G0020400, SPIPO22G0005500
2. ATP + dUDP => ADP + dUTP (EC 2.7.4.6; DUDPKIN-RXN)
   no enzyme is linked to this step in the database
3. dUTP + H2O => H+ + dUMP + diphosphate (EC 3.6.1.23, 3.6.1.9; DUTP-PYROP-RXN)
   enzyme: dUTP diphosphatase, encoded by SPIPO2G0103500
4. a 5,10-methylenetetrahydrofolate + dUMP => dTMP + a 7,8-dihydrofolate (EC 2.1.1.45; THYMIDYLATESYN-RXN)
   enzyme: thymidylate synthase, encoded by SPIPO19G0010200
5. ATP + dTMP => ADP + dTDP (EC 2.7.4.12, 2.7.4.13, 2.7.4.9; DTMPKI-RXN)
   enzyme: dTMP kinase, encoded by SPIPO6G0030500
6. ATP + dTDP => ADP + dTTP (EC 2.7.4.6; DTDPKIN-RXN)
   no enzyme is linked to this step in the database
7. H2O + CTP => H+ + phosphate + CDP (EC 3.6.1.15; RXN-12195)
   no enzyme is linked to this step in the database
8. CDP + a reduced thioredoxin => dCDP + an oxidized thioredoxin + H2O (EC 1.17.4.1; CDPREDUCT-RXN)
   enzyme: ribonucleoside-diphosphate reductase, encoded by SPIPO18G0020400, SPIPO22G0005500
9. ATP + dCDP => ADP + dCTP (EC 2.7.4.6; DCDPKIN-RXN)
   no enzyme is linked to this step in the database

Genes (5): SPIPO18G0020400, SPIPO22G0005500, SPIPO2G0103500, SPIPO19G0010200, SPIPO6G0030500

Identifier: PWY-7184
Pathway class: Metabolic Clusters; Pyrimidine Deoxyribonucleotide De Novo Biosynthesis
Part of: superpathway of pyrimidine deoxyribonucleotides de novo biosynthesis; superpathway of pyrimidine deoxyribonucleotides de novo biosynthesis (E. coli)
Evidence in the reference record: experimental

Summary (from the reference record of this pathway):
General Background Pyrimidine and purine nucleoside triphosphates are the activated precursors of DNA and RNA. The pyrimidine deoxyribonucleoside triphosphates dCTP and dTTP are incorporated into DNA while the ribonucleoside triphosphates CTP and UTP are incorporated into RNA. In addition, their diphosphates form activated derivatives of other molecules, such as UDP-α-D-glucose, CMP-3-deoxy-β-D-manno-octulosonate and dTDP-α-D-fucopyranose, for use in biosynthesis of polysaccharides, glycoproteins and phospholipids [PMID 9576794, 12369616, 16024685, 16669783]. In addition to de novo biosynthesis, salvage pathways reutilize exogenous free bases and nucleosides and some of the resulting pyrimidine nucleotides can enter the de novo biosynthesis pathways (see pyrimidine ribonucleosides salvage I, pyrimidine nucleobases salvage I and pyrimidine deoxyribonucleosides salvage). The de novo biosynthetic pathways consume relatively large amounts of high energy phosphate and reducing power, and thus organisms prefer to use salvage pathways when possible. However, the de novo biosynthetic pathways are necessary when exogenous precursors are limiting. In order to conserve resources, the de novo pathways are regulated both by allosteric enzymes and at the gene expression level. These essential, evolutionarily conserved biosynthetic and salvage pathways are found in both prokaryotes and eukaryotes. About This Pathway The pathway shown here illustrates the most common route in which pyrimidine ribonucleotides (CDP and UDP) are converted to their corresponding deoxyribonucleotides, and the DNA-specific thymine deoxyribonucleoside triphosphate dTTP is formed. It is found in archaea, bacteria, fungi, plants and animals. Deoxyribonucleotides are synthesized by reduction of ribonucleotides at the C2' position, which in this pathway is catalyzed by the rate-limiting enzyme EC 1.17.4.1, ribonucleoside-diphosphate reductase. Since this enzyme, which plays a central role in DNA replication and repair, can only perform the reduction of nucleoside-diphosphates, the conversion of the product of de novo biosynthesis, UMP, to a deoxyuridine form requires phosphorylation to UDP followed by reduction to dUDP. Likewise, reduction of the first cytidine-nucleotide that is formed de novo, CTP, to a deoxycytidine form requires dephosphorylation to CDP followed by reduction to dCDP. Formation of the DNA-specific end product dTTP requires reductive methylation of dUMP to dTMP by 5,10-methylenetetrahydropteroyl mono-L-glutamate catalyzed by thymidylate synthase, EC 2.1.1.45 (some organisms have an alternative enzyme, as described in pyrimidine deoxyribonucleotides de novo biosynthesis III). The enzyme only accepts the mono-phosphorylated form dUMP. Thus, the first deoxyuridine nucleotide that is formed, dUDP, needs to be converted to the monophosphate form before it can be reduced/methylated. This is achieved in two steps - phosphorylation to dUTP, followed by the removal of a diphosphate group, resulting in dUMP. Once dTMP is formed, two phosphorylations follow to form dTTP. The first step is catalyzed by the highly specific thymidylate kinase, while the second step is catalyzed by the broad substrate range enzyme nucleoside diphosphate kinase. In organisms that contain the enzyme dCTP deaminase (EC 3.5.4.13"), a second route forms dUMP from dCDP (see pyrimidine deoxyribonucleotides de novo biosynthesis II).
